Organism: Oxobacter pfennigii. Proteins placed by automatic annotation (unreviewed entries).

Sub-pathway: N-formimidoyl-L-glutamate from L-histidine
Step 1 of 3: histidine ammonia-lyase (EC 4.3.1.3). Genes: hutH (OXPF_10510, A0A0P8WS09)
  L-histidine = trans-urocanate + NH4(+) [RHEA:21232]
Step 2 of 3: urocanate hydratase (EC 4.2.1.49). Genes: hutU (OXPF_35100, A0A0P8WKC8)
  4-imidazolone-5-propanoate = trans-urocanate + H2O [RHEA:13101]
Step 3 of 3: imidazolonepropionase (EC 3.5.2.7). Genes: hutI_3 (OXPF_35070, A0A0P8WWU8)
  4-imidazolone-5-propanoate + H2O = N-formimidoyl-L-glutamate [RHEA:23660]

Not placed at a step:
Other members. Genes: OXPF_35090 (A0A0P8Y806)

Pathway: L-histidine degradation into L-glutamate (amino-acid degradation) in Oxobacter pfennigii.
